Phytohormone action > cytokinin > transport
Actinidia chinensis, MapMan bin assignment (PLAZA 5.0)

Identifier: 11.4.4
Parent bin: Phytohormone action > cytokinin
Child terms with annotated genes: Phytohormone action > cytokinin > transport > cytokinin transporter (ABCG14) (4)

Phytohormone action > cytokinin > transport > cytokinin transporter (ABCG14) (4):
Actinidia01253 Actinidia14733 Actinidia16603 Actinidia18168
